Valine, leucine and isoleucine degradation - Ruminococcus lactaris
KEGG pathway rlr00280
Organism: Ruminococcus lactaris (Prokaryotes > Bacteria > Clostridia > Mediterraneibacter)
Derived from the reference map by orthology, which does not show that the pathway is active here.
Class: Metabolism > Amino acid metabolism

## Reactions
  L-Leucine <=> 4-Methyl-2-oxopentanoate. L-Leucine + 2-Oxoglutarate <=> 4-Methyl-2-oxopentanoate + L-Glutamate (R01090, EC 2.6.1.42). Catalysed by branched-chain amino acid aminotransferase: NQ541_01290.
  (S)-3-Hydroxyisobutyrate <=> (S)-Methylmalonate semialdehyde. (S)-3-Hydroxyisobutyrate + NAD+ <=> (S)-Methylmalonate semialdehyde + NADH + H+ (R05066, EC 1.1.1.31). Catalysed by 3-hydroxyisobutyrate dehydrogenase: NQ541_07085.
  (S)-Methylmalonate semialdehyde => Methylmalonate. (S)-Methylmalonate semialdehyde + NAD+ + H2O <=> Methylmalonate + NADH + H+ (R03869, EC 1.2.1.3). Catalysed by aldehyde dehydrogenase (NAD+): NQ541_03380.
  L-Valine <=> 3-Methyl-2-oxobutanoic acid. L-Valine + 2-Oxoglutarate <=> 3-Methyl-2-oxobutanoic acid + L-Glutamate (R01214, EC 2.6.1.42). Catalysed by branched-chain amino acid aminotransferase: NQ541_01290.
  L-Isoleucine <=> (S)-3-Methyl-2-oxopentanoic acid. L-Isoleucine + 2-Oxoglutarate <=> (S)-3-Methyl-2-oxopentanoic acid + L-Glutamate (R02199, EC 2.6.1.42). Catalysed by branched-chain amino acid aminotransferase: NQ541_01290.
